A KEGG organism pathway
Organism: Oxynema aestuarii (Prokaryotes > Bacteria > Cyanobacteriota > Oxynema)
Derived from the reference map by orthology, which does not show that the pathway is active here.

Reactions:
  UDP-N-acetyl-alpha-D-glucosamine => UDP-N-acetyl-3-(1-carboxyvinyl)-D-glucosamine. Phosphoenolpyruvate + UDP-N-acetyl-alpha-D-glucosamine <=> UDP-N-acetyl-3-(1-carboxyvinyl)-D-glucosamine + Orthophosphate (R00660, EC 2.5.1.7). Catalysed by UDP-N-acetylglucosamine 1-carboxyvinyltransferase: murA (HCG48_09825).
  UDP-N-acetyl-3-(1-carboxyvinyl)-D-glucosamine => UDP-N-acetylmuramate. UDP-N-acetylmuramate + NAD+ <=> UDP-N-acetyl-3-(1-carboxyvinyl)-D-glucosamine + NADH + H+ (R03191, EC 1.3.1.98). Catalysed by UDP-N-acetylmuramate dehydrogenase: murB (HCG48_22235).
  UDP-N-acetylmuramate => UDP-N-acetylmuramoyl-L-alanine. ATP + UDP-N-acetylmuramate + L-Alanine <=> ADP + Orthophosphate + UDP-N-acetylmuramoyl-L-alanine (R03193, EC 6.3.2.8). Catalysed by UDP-N-acetylmuramate--alanine ligase: HCG48_22240.
  UDP-N-acetylmuramoyl-L-alanine => UDP-N-acetylmuramoyl-L-alanyl-D-glutamate. ATP + UDP-N-acetylmuramoyl-L-alanine + D-Glutamate <=> ADP + Orthophosphate + UDP-N-acetylmuramoyl-L-alanyl-D-glutamate (R02783, EC 6.3.2.9). Catalysed by UDP-N-acetylmuramoylalanine--D-glutamate ligase: HCG48_13820.
  UDP-N-acetylmuramoyl-L-alanyl-gamma-D-glutamyl-L-lysine + D-Alanyl-D-alanine => UDPMurNAc(oyl-L-Ala-D-gamma-Glu-L-Lys-D-Ala-D-Ala). ATP + UDP-N-acetylmuramoyl-L-alanyl-gamma-D-glutamyl-L-lysine + D-Alanyl-D-alanine <=> ADP + Orthophosphate + UDPMurNAc(oyl-L-Ala-D-gamma-Glu-L-Lys-D-Ala-D-Ala) (R04573, EC 6.3.2.10). Catalysed by UDP-N-acetylmuramoyl-tripeptide--D-alanyl-D-alanine ligase: HCG48_04945.
  UDPMurNAc(oyl-L-Ala-D-gamma-Glu-L-Lys-D-Ala-D-Ala) + di-trans,poly-cis-Undecaprenyl phosphate => MurAc(oyl-L-Ala-D-gamma-Glu-L-Lys-D-Ala-D-Ala)-diphospho-undecaprenol. UDPMurNAc(oyl-L-Ala-D-gamma-Glu-L-Lys-D-Ala-D-Ala) + di-trans,poly-cis-Undecaprenyl phosphate <=> UMP + MurAc(oyl-L-Ala-D-gamma-Glu-L-Lys-D-Ala-D-Ala)-diphospho-undecaprenol (R05629, EC 2.7.8.13). Catalysed by phospho-N-acetylmuramoyl-pentapeptide-transferase: HCG48_01650.
  MurAc(oyl-L-Ala-D-gamma-Glu-L-Lys-D-Ala-D-Ala)-diphospho-undecaprenol => Undecaprenyl-diphospho-N-acetylmuramoyl-(N-acetylglucosamine)-L-alanyl-gamma-D-glutamyl-L-lysyl-D-alanyl-D-alanine. MurAc(oyl-L-Ala-D-gamma-Glu-L-Lys-D-Ala-D-Ala)-diphospho-undecaprenol + UDP-N-acetyl-alpha-D-glucosamine <=> Undecaprenyl-diphospho-N-acetylmuramoyl-(N-acetylglucosamine)-L-alanyl-gamma-D-glutamyl-L-lysyl-D-alanyl-D-alanine + UDP (R05662, EC 2.4.1.227). Catalysed by UDP-N-acetylglucosamine--N-acetylmuramyl-(pentapeptide) pyrophosphoryl-undecaprenol N-acetylglucosamine transferase: murG (HCG48_06970).
  UDP-N-acetylmuramoyl-L-alanyl-D-glutamate => UDP-N-acetylmuramoyl-L-alanyl-gamma-D-glutamyl-meso-2,6-diaminopimelate. ATP + UDP-N-acetylmuramoyl-L-alanyl-D-glutamate + meso-2,6-Diaminoheptanedioate <=> ADP + Orthophosphate + UDP-N-acetylmuramoyl-L-alanyl-gamma-D-glutamyl-meso-2,6-diaminopimelate (R02788, EC 6.3.2.13). Catalysed by UDP-N-acetylmuramoyl-L-alanyl-D-glutamate--2,6-diaminopimelate ligase: HCG48_15610.
  UDP-N-acetylmuramoyl-L-alanyl-gamma-D-glutamyl-meso-2,6-diaminopimelate + D-Alanyl-D-alanine => UDP-N-acetylmuramoyl-L-alanyl-D-glutamyl-6-carboxy-L-lysyl-D-alanyl-D-alanine. ATP + UDP-N-acetylmuramoyl-L-alanyl-gamma-D-glutamyl-meso-2,6-diaminopimelate + D-Alanyl-D-alanine <=> ADP + Orthophosphate + UDP-N-acetylmuramoyl-L-alanyl-D-glutamyl-6-carboxy-L-lysyl-D-alanyl-D-alanine (R04617, EC 6.3.2.10). Catalysed by UDP-N-acetylmuramoyl-tripeptide--D-alanyl-D-alanine ligase: HCG48_04945.
  UDP-N-acetylmuramoyl-L-alanyl-D-glutamyl-6-carboxy-L-lysyl-D-alanyl-D-alanine + di-trans,poly-cis-Undecaprenyl phosphate => Undecaprenyl-diphospho-N-acetylmuramoyl-L-alanyl-D-glutamyl-meso-2,6-diaminopimeloyl-D-alanyl-D-alanine. UDP-N-acetylmuramoyl-L-alanyl-D-glutamyl-6-carboxy-L-lysyl-D-alanyl-D-alanine + di-trans,poly-cis-Undecaprenyl phosphate <=> UMP + Undecaprenyl-diphospho-N-acetylmuramoyl-L-alanyl-D-glutamyl-meso-2,6-diaminopimeloyl-D-alanyl-D-alanine (R05630, EC 2.7.8.13). Catalysed by phospho-N-acetylmuramoyl-pentapeptide-transferase: HCG48_01650.
  Undecaprenyl-diphospho-N-acetylmuramoyl-L-alanyl-D-glutamyl-meso-2,6-diaminopimeloyl-D-alanyl-D-alanine => Undecaprenyl-diphospho-N-acetylmuramoyl-(N-acetylglucosamine)-L-alanyl-D-glutamyl-meso-2,6-diaminopimeloyl-D-alanyl-D-alanine. Undecaprenyl-diphospho-N-acetylmuramoyl-L-alanyl-D-glutamyl-meso-2,6-diaminopimeloyl-D-alanyl-D-alanine + UDP-N-acetyl-alpha-D-glucosamine <=> Undecaprenyl-diphospho-N-acetylmuramoyl-(N-acetylglucosamine)-L-alanyl-D-glutamyl-meso-2,6-diaminopimeloyl-D-alanyl-D-alanine + UDP (R05032, EC 2.4.1.227). Catalysed by UDP-N-acetylglucosamine--N-acetylmuramyl-(pentapeptide) pyrophosphoryl-undecaprenol N-acetylglucosamine transferase: murG.
  UDP-N-acetyl-3-(1-carboxyvinyl)-D-glucosamine => UDP-N-acetylmuramate. UDP-N-acetylmuramate + NADP+ <=> UDP-N-acetyl-3-(1-carboxyvinyl)-D-glucosamine + NADPH + H+ (R03192, EC 1.3.1.98). Catalysed by UDP-N-acetylmuramate dehydrogenase: murB.
  D-Alanine <=> D-Alanyl-D-alanine. ATP + 2 D-Alanine <=> ADP + Orthophosphate + D-Alanyl-D-alanine (R01150, EC 6.3.2.4). Catalysed by D-alanine-D-alanine ligase: HCG48_00610.
  trans,trans-Farnesyl diphosphate => di-trans,poly-cis-Undecaprenyl diphosphate. trans,trans-Farnesyl diphosphate + 8 Isopentenyl diphosphate <=> di-trans,poly-cis-Undecaprenyl diphosphate + 8 Diphosphate (R06447, EC 2.5.1.31). Catalysed by undecaprenyl diphosphate synthase: HCG48_07310.
  di-trans,poly-cis-Undecaprenyl diphosphate => di-trans,poly-cis-Undecaprenyl phosphate. di-trans,poly-cis-Undecaprenyl diphosphate + H2O <=> di-trans,poly-cis-Undecaprenyl phosphate + Orthophosphate (R05627, EC 3.6.1.27). Catalysed by undecaprenyl-diphosphatase: HCG48_05250.

Other genes on the map:
  HCG48_00265: penicillin-binding protein 1A [K05366; EC 2.4.99.28, 3.4.16.4]
  HCG48_06860: penicillin-binding protein 1A [K05366; EC 2.4.99.28, 3.4.16.4]
  pbpC (HCG48_09235): penicillin-binding protein 1C [K05367; EC 2.4.99.28]
  HCG48_14080: FtsW/RodA/SpoVE family cell cycle protein [K03588; EC 2.4.99.28]
  rodA (HCG48_12385): rod shape-determining protein RodA [K05837; EC 2.4.99.28]
  mrdA (HCG48_05220): penicillin-binding protein 2 [K05515; EC 3.4.16.4]
  mrdA (HCG48_20815): penicillin-binding protein 2 [K05515; EC 3.4.16.4]
  HCG48_22210: penicillin-binding protein 2 [K03587; EC 3.4.16.4]
  dacB (HCG48_01370): D-alanyl-D-alanine carboxypeptidase/D-alanyl-D-alanine-endopeptidase [K07259; EC 3.4.16.4, 3.4.21.-]
  HCG48_22715: D-alanyl-D-alanine carboxypeptidase family protein [K07260; EC 3.4.17.14]

Name of this pathway: Peptidoglycan biosynthesis - Oxynema aestuarii
KEGG pathway oxy00550
Class: Metabolism > Glycan biosynthesis and metabolism
